MapMan bin: Cellular respiration > glycolysis > cytosolic glycolysis > phosphoglycerate mutase
Species: Solanum tuberosum
Database: MapMan bin assignment (PLAZA 5.0)
Identifier: 2.1.1.6
Parent bin: Cellular respiration > glycolysis > cytosolic glycolysis

Genes assigned to this bin (10):
- LOC102587543 (phosphoglycerate mutase-like protein AT74)
- LOC102588114 (phosphoglycerate mutase-like protein AT74)
- LOC102590374 (phosphoglycerate mutase-like protein AT74H)
- LOC102590720 (phosphoglycerate mutase-like protein AT74)
- LOC102591300 (phosphoglycerate mutase-like protein AT74H)
- PGSC0003DMG400028571
- PGSC0003DMG400032467
- PGSC0003DMG400034328
- PGSC0003DMG401028569
- PGSC0003DMG402028572
